Phytohormone action > ethylene > perception and signal transduction > signal transducer (EIN3/EIL)
Glycine max, MapMan bin assignment (PLAZA 5.0)

Identifier: 11.5.2.8
Parent bin: Phytohormone action > ethylene > perception and signal transduction

Genes assigned to this bin (11):
LOC100798037, LOC100800288, LOC100818629, LOC100807406, LOC106795211, LOC100775868, LOC100777079, LOC100812970, LOC100817300, LOC100791051, LOC100789795
